Organism: Marinobacter salinexigens. Proteins placed by automatic annotation (unreviewed entries).

Sub-pathway: L-serine from 3-phospho-D-glycerate
Step 1 of 3: phosphoglycerate dehydrogenase (EC 1.1.1.95); 2-oxoglutarate reductase (EC 1.1.1.399). Genes: serA (FWJ25_03765, A0A5B0VND7)
  (2R)-3-phosphoglycerate + NAD(+) = 3-phosphooxypyruvate + NADH + H(+) [RHEA:12641]
  (R)-2-hydroxyglutarate + NAD(+) = 2-oxoglutarate + NADH + H(+) [RHEA:49612]
Step 2 of 3: phosphoserine transaminase (EC 2.6.1.52). Genes: serC (FWJ25_10220, A0A5B0VGR6)
  O-phospho-L-serine + 2-oxoglutarate = 3-phosphooxypyruvate + L-glutamate [RHEA:14329]
  4-(phosphooxy)-L-threonine + 2-oxoglutarate = (R)-3-hydroxy-2-oxo-4-phosphooxybutanoate + L-glutamate [RHEA:16573]
Step 3 of 3: phosphoserine phosphatase (EC 3.1.3.3). Genes: serB (FWJ25_03925, A0A5B0VNG2)
  O-phospho-D-serine + H2O = D-serine + phosphate [RHEA:24873]
  O-phospho-L-serine + H2O = L-serine + phosphate [RHEA:21208]

Pathway: L-serine biosynthesis (amino-acid biosynthesis) in Marinobacter salinexigens.
